Protein glycosylation in Verticillium alfalfae VaMs.102

Class: Protein modification. Proteins placed by automatic annotation (unreviewed entries).

Member: UDP-N-acetylglucosamine--dolichyl-phosphate N-acetylglucosaminephosphotransferase (EC 2.7.8.15). Genes: VDBG_00948 (C9S7V4)
  a di-trans,poly-cis-dolichyl phosphate + UDP-N-acetyl-alpha-D-glucosamine = an N-acetyl-alpha-D-glucosaminyl-diphospho-di-trans,poly-cis-dolichol + UMP [RHEA:13289]
Member: dolichyl-phosphate-mannose--protein mannosyltransferase (EC 2.4.1.109). Genes: VDBG_01934 (C9SBU1)
  a di-trans,poly-cis-dolichyl beta-D-mannosyl phosphate + L-seryl-[protein] = 3-O-(alpha-D-mannosyl)-L-seryl-[protein] + a di-trans,poly-cis-dolichyl phosphate + H(+) [RHEA:17377]
  a di-trans,poly-cis-dolichyl beta-D-mannosyl phosphate + L-threonyl-[protein] = 3-O-(alpha-D-mannosyl)-L-threonyl-[protein] + a di-trans,poly-cis-dolichyl phosphate + H(+) [RHEA:53396]
Member: dolichyl-phosphate beta-D-mannosyltransferase (EC 2.4.1.83). Genes: VDBG_06296 (C9SN21)
  a di-trans,poly-cis-dolichyl phosphate + GDP-alpha-D-mannose = a di-trans,poly-cis-dolichyl beta-D-mannosyl phosphate + GDP [RHEA:21184]
Member: dolichyl-diphosphooligosaccharide--protein glycotransferase (EC 2.4.99.18). Genes: VDBG_06073 (C9SME9)
  a di-trans,poly-cis-dolichyl diphosphooligosaccharide + L-asparaginyl-[protein] = N(4)-(oligosaccharide-(1->4)-N-acetyl-beta-D-glucosaminyl-(1->4)-N-acetyl-beta-D-glucosaminyl)-L-asparaginyl-[protein] + a di-trans,poly-cis-dolichyl diphosphate + H(+) [RHEA:22980]
Member: GDP-Man:Man1GlcNAc2-PP-dolichol alpha-1,3-mannosyltransferase (EC 2.4.1.132); GDP-Man:Man2GlcNAc2-PP-dolichol alpha-1,6-mannosyltransferase (EC 2.4.1.257). Genes: VDBG_05501 (C9SL24)
  a beta-D-Man-(1->4)-beta-D-GlcNAc-(1->4)-alpha-D-GlcNAc-diphospho-di-trans,poly-cis-dolichol + GDP-alpha-D-mannose = an alpha-D-Man-(1->3)-beta-D-Man-(1->4)-beta-D-GlcNAc-(1->4)-alpha-D-GlcNAc-diphospho-di-trans,poly-cis-dolichol + GDP + H(+) [RHEA:29515]
  an alpha-D-Man-(1->3)-beta-D-Man-(1->4)-beta-D-GlcNAc-(1->4)-alpha-D-GlcNAc-diphospho-di-trans,poly-cis-dolichol + GDP-alpha-D-mannose = an alpha-D-Man-(1->3)-[alpha-D-Man-(1->6)]-beta-D-Man-(1->4)-beta-D-GlcNAc-(1->4)-alpha-D-GlcNAc-diphospho-di-trans,poly-cis-dolichol + GDP + H(+) [RHEA:29519]
Member: GDP-Man:Man3GlcNAc2-PP-dolichol alpha-1,2-mannosyltransferase (EC 2.4.1.131). Genes: VDBG_05558 (C9SL81)
  an alpha-D-Man-(1->3)-[alpha-D-Man-(1->6)]-beta-D-Man-(1->4)-beta-D-GlcNAc-(1->4)-alpha-D-GlcNAc-diphospho-di-trans,poly-cis-dolichol + 2 GDP-alpha-D-mannose = an alpha-D-Man-(1->2)-alpha-D-Man-(1->2)-alpha-D-Man-(1->3)-[alpha-D-Man-(1->6)]-beta-D-Man-(1->4)-beta-D-GlcNAc-(1->4)-alpha-D-GlcNAc-diphospho-di-trans,poly-cis-dolichol + 2 GDP + 2 H(+) [RHEA:29523]
Member: dolichyl-P-Man:Man5GlcNAc2-PP-dolichol alpha-1,3-mannosyltransferase (EC 2.4.1.258). Genes: VDBG_03472 (C9SFV9)
  an alpha-D-Man-(1->2)-alpha-D-Man-(1->2)-alpha-D-Man-(1->3)-[alpha-D-Man-(1->6)]-beta-D-Man-(1->4)-beta-D-GlcNAc-(1->4)-alpha-D-GlcNAc-diphospho-di-trans,poly-cis-dolichol + a di-trans,poly-cis-dolichyl beta-D-mannosyl phosphate = an alpha-D-Man-(1->2)-alpha-D-Man-(1->2)-alpha-D-Man-(1->3)-[alpha-D-Man-(1->3)-alpha-D-Man-(1->6)]-beta-D-Man-(1->4)-beta-D-GlcNAc-(1->4)-alpha-D-GlcNAc-diphospho-di-trans,poly-cis-dolichol + a di-trans,poly-cis-dolichyl phosphate + H(+) [RHEA:29527]
Member: dolichyl-P-Glc:Glc2Man9GlcNAc2-PP-dolichol alpha-1,2-glucosyltransferase (EC 2.4.1.256). Genes: VDBG_01354 (C9S7E9)
  an alpha-D-Glc-(1->3)-alpha-D-Glc-(1->3)-alpha-D-Man-(1->2)-alpha-D-Man-(1->2)-alpha-D-Man-(1->3)-[alpha-D-Man-(1->2)-alpha-D-Man-(1->3)-[alpha-D-Man-(1->2)-alpha-D-Man-(1->6)]-alpha-D-Man-(1->6)]-beta-D-Man-(1->4)-beta-D-GlcNAc-(1->4)-alpha-D-GlcNAc-diphospho-di-trans,poly-cis-dolichol + a di-trans,poly-cis-dolichyl beta-D-glucosyl phosphate = a alpha-D-Glc-(1->2)-alpha-D-Glc-(1->3)-alpha-D-Glc-(1->3)-alpha-D-Man-(1->2)-alpha-D-Man-(1->2)-alpha-D-Man-(1->3)-[alpha-D-Man-(1->2)-alpha-D-Man-(1->3)-[alpha-D-Man-(1->2)-alpha-D-Man-(1->6)]-alpha-D-Man-(1->6)]-beta-D-Man-(1->4)-beta-D-GlcNAc-(1->4)-alpha-D-GlcNAc-diphospho-di-trans,poly-cis-dolichol + a di-trans,poly-cis-dolichyl phosphate + H(+) [RHEA:29543]
Member: dolichyl-P-Glc:Glc1Man9GlcNAc2-PP-dolichol alpha-1,3-glucosyltransferase (EC 2.4.1.265). Genes: VDBG_02805 (C9SEV3)
  an alpha-D-Glc-(1->3)-alpha-D-Man-(1->2)-alpha-D-Man-(1->2)-alpha-D-Man-(1->3)-[alpha-D-Man-(1->2)-alpha-D-Man-(1->3)-[alpha-D-Man-(1->2)-alpha-D-Man-(1->6)]-alpha-D-Man-(1->6)]-beta-D-Man-(1->4)-beta-D-GlcNAc-(1->4)-alpha-D-GlcNAc-diphospho-di-trans,poly-cis-dolichol + a di-trans,poly-cis-dolichyl beta-D-glucosyl phosphate = an alpha-D-Glc-(1->3)-alpha-D-Glc-(1->3)-alpha-D-Man-(1->2)-alpha-D-Man-(1->2)-alpha-D-Man-(1->3)-[alpha-D-Man-(1->2)-alpha-D-Man-(1->3)-[alpha-D-Man-(1->2)-alpha-D-Man-(1->6)]-alpha-D-Man-(1->6)]-beta-D-Man-(1->4)-beta-D-GlcNAc-(1->4)-alpha-D-GlcNAc-diphospho-di-trans,poly-cis-dolichol + a di-trans,poly-cis-dolichyl phosphate + H(+) [RHEA:31307]
Member: ditrans,polycis-polyprenyl diphosphate synthase [(2E,6E)-farnesyl diphosphate specific] (EC 2.5.1.87). Genes: VDBG_05935 (C9SM11)
  n isopentenyl diphosphate + (2E,6E)-farnesyl diphosphate = a di-trans,poly-cis-polyprenyl diphosphate + n diphosphate [RHEA:53008]
Member: dolichyl-phosphate-mannose--protein mannosyltransferase (EC 2.4.1.109). Genes: VDBG_03018 (C9SCU4), VDBG_05989 (C9SM65)
  a di-trans,poly-cis-dolichyl beta-D-mannosyl phosphate + L-threonyl-[protein] = 3-O-(alpha-D-mannosyl)-L-threonyl-[protein] + a di-trans,poly-cis-dolichyl phosphate + H(+) [RHEA:53396]
  a di-trans,poly-cis-dolichyl beta-D-mannosyl phosphate + L-seryl-[protein] = 3-O-(alpha-D-mannosyl)-L-seryl-[protein] + a di-trans,poly-cis-dolichyl phosphate + H(+) [RHEA:17377]
Member: mannosyl-oligosaccharide 1,2-alpha-mannosidase (EC 3.2.1.113). Genes: VDBG_06023 (C9SM99)
  N(4)-(alpha-D-Man-(1->2)-alpha-D-Man-(1->2)-alpha-D-Man-(1->3)-[alpha-D-Man-(1->3)-[alpha-D-Man-(1->2)-alpha-D-Man-(1->6)]-alpha-D-Man-(1->6)]-beta-D-Man-(1->4)-beta-D-GlcNAc-(1->4)-beta-D-GlcNAc)-L-asparaginyl-[protein] (N-glucan mannose isomer 8A1,2,3B1,3) + 3 H2O = N(4)-(alpha-D-Man-(1->3)-[alpha-D-Man-(1->3)-[alpha-D-Man-(1->6)]-alpha-D-Man-(1->6)]-beta-D-Man-(1->4)-beta-D-GlcNAc-(1->4)-beta-D-GlcNAc)-L-asparaginyl-[protein] (N-glucan mannose isomer 5A1,2) + 3 beta-D-mannose [RHEA:56028]
  N(4)-(alpha-D-Man-(1->2)-alpha-D-Man-(1->2)-alpha-D-Man-(1->3)-[alpha-D-Man-(1->2)-alpha-D-Man-(1->3)-[alpha-D-Man-(1->2)-alpha-D-Man-(1->6)]-alpha-D-Man-(1->6)]-beta-D-Man-(1->4)-beta-D-GlcNAc-(1->4)-beta-D-GlcNAc)-L-asparaginyl-[protein] (N-glucan mannose isomer 9A1,2,3B1,2,3) + 4 H2O = N(4)-(alpha-D-Man-(1->3)-[alpha-D-Man-(1->3)-[alpha-D-Man-(1->6)]-alpha-D-Man-(1->6)]-beta-D-Man-(1->4)-beta-D-GlcNAc-(1->4)-beta-D-GlcNAc)-L-asparaginyl-[protein] (N-glucan mannose isomer 5A1,2) + 4 beta-D-mannose [RHEA:56008]
Member: polyprenal reductase (EC 1.3.1.94). Genes: VDBG_08774 (C9SV49)
  a di-trans,poly-cis-dolichal + NADP(+) = a di-trans,poly-cis-polyprenal + NADPH + H(+) [RHEA:80727]
Other members. Genes: VDBG_00660 (C9S6R1), VDBG_01307 (C9S721), VDBG_02198 (C9S9M6), VDBG_04233 (C9SGH4), VDBG_03641 (C9SGL5), VDBG_03823 (C9SHC0), VDBG_04725 (C9SI43), VDBG_06255 (C9SMY1), VDBG_07367 (C9SQY2), VDBG_07377 (C9SQZ2), VDBG_07457 (C9SRD2), VDBG_08874 (C9SVE9), VDBG_09546 (C9SXP6), VDBG_09835 (C9SY60)
